Organism: Halostagnicola larsenii XH-48, genome GCF_000517625.1 (Euryarchaeota); 33 of 67 orthologous groups of one pathway present.

- DusA, tRNA-dihydrouridine synthase (COG0042; EC 1.3.1.91): HALLA_RS07335 (WP_049952741.1, 251 aa)
  (1) 5,6-dihydrouridine(20) in tRNA + NADP(+) = uridine(20) in tRNA + NADPH + H(+). (2) 5,6-dihydrouridine(20) in tRNA + NAD(+) = uridine(20) in tRNA + NADH + H(+)
- MiaB, tRNA A37 methylthiotransferase MiaB (COG0621; EC 2.8.4.3): HALLA_RS01740 (WP_049951768.1, 417 aa)
  N(6)-dimethylallyladenosine(37) in tRNA + (sulfur carrier)-SH + AH2 + 2 S-adenosyl-L-methionine = 2-methylsulfanyl-N(6)-dimethylallyladenosine(37) in tRNA + (sulfur carrier)-H + 5'-deoxyadenosine + L-methionine + A + S-adenosyl-L-homocysteine + 2 H(+)
- TsaC, tRNA A37 threonylcarbamoyladenosine synthetase subunit TsaC/SUA5/YrdC (COG0009; EC 2.7.7.87): HALLA_RS13970 (WP_049953926.1, 196 aa)
  L-threonine + hydrogencarbonate + ATP = L-threonylcarbamoyladenylate + diphosphate + H2O
- TsaD, tRNA A37 threonylcarbamoyltransferase TsaD (COG0533; EC 2.3.1.234): HALLA_RS12120 (WP_049953599.1, 602 aa)
  L-threonylcarbamoyladenylate + adenosine(37) in tRNA = N(6)-L-threonylcarbamoyladenosine(37) in tRNA + AMP + H(+)
- Bud32, tRNA A37 threonylcarbamoyltransferase component Bud32 (COG3642): HALLA_RS12120 (WP_049953599.1, 602 aa)
- Pcc1, tRNA A37 threonylcarbamoyladenosine modification (KEOPS) complex,  Pcc1 subunit (COG2892): HALLA_RS05070 (WP_049952363.1, 85 aa)
- Trm11, tRNA G10 N-methylase Trm11 (COG1041; EC 2.1.1.214): HALLA_RS20670 (WP_157231379.1, 362 aa)
  guanosine(10) in tRNA + S-adenosyl-L-methionine = N(2)-methylguanosine(10) in tRNA + S-adenosyl-L-homocysteine + H(+)
- MnmE, tRNA U34 5-carboxymethylaminomethyl modifying GTPase MnmE/TrmE (COG0486): HALLA_RS13655 (WP_049953877.1, 212 aa)
- QueC, 7-cyano-7-deazaguanine synthase (queuosine biosynthesis) (COG0603; EC 6.3.4.20): HALLA_RS05280 (WP_049952403.1, 247 aa)
  7-carboxy-7-carbaguanine + NH4(+) + 2 ATP = 7-cyano-7-carbaguanine + 2 AMP + 2 diphosphate + 2 H(+)
- QueD, 6-pyruvoyl-tetrahydropterin synthase (COG0720; EC 4.1.2.50): HALLA_RS05270 (WP_049952401.1, 161 aa)
  7,8-dihydroneopterin 3'-triphosphate + H2O = 6-carboxy-5,6,7,8-tetrahydropterin + triphosphate + acetaldehyde + 2 H(+)
- QueE, 7-carboxy-7-deazaguanine synthase NrdG/QueE (COG0602; EC:4.3.99.3): HALLA_RS05275 (WP_049952402.1, 287 aa)
  6-carboxy-5,6,7,8-tetrahydropterin + H(+) = 7-carboxy-7-carbaguanine + NH4(+)
- CCA1, tRNA nucleotidyltransferase (CCA-adding enzyme) (COG1746; EC 2.7.7.72): HALLA_RS01460 (WP_049953963.1, 491 aa)
  a tRNA precursor + 2 CTP + ATP = a tRNA with a 3' CCA end + 3 diphosphate
- Cgi121, tRNA threonylcarbamoyladenosine modification (KEOPS) complex,  Cgi121 subunit (COG1617): HALLA_RS13850 (WP_049953907.1, 185 aa)
- Gcd14, tRNA A58 N-methylase Trm61 (COG2519; EC 2.1.1.220): HALLA_RS03630 (WP_049952112.1, 244 aa), HALLA_RS05135 (WP_049952376.1, 220 aa)
  adenosine(58) in tRNA + S-adenosyl-L-methionine = N(1)-methyladenosine(58) in tRNA + S-adenosyl-L-homocysteine + H(+)
- Pus10, tRNA U54 and U55 pseudouridine synthase Pus10 (COG1258; EC 5.4.99.25): HALLA_RS03855 (WP_049953996.1, 462 aa)
  uridine(55) in tRNA = pseudouridine(55) in tRNA
- SEN2, tRNA splicing endonuclease subunit SEN34 (COG1676; EC 4.6.1.16): HALLA_RS13475 (WP_049953842.1, 348 aa)
  pretRNA = a 3'-half-tRNA molecule with a 5'-OH end + a 5'-half-tRNA molecule with a 2',3'-cyclic phosphate end + an intron with a 2',3'-cyclic phosphate and a 5'-hydroxyl terminus
- Tgt, Queuine/archaeosine tRNA-ribosyltransferase (COG0343; EC 2.4.2.29): HALLA_RS03220 (WP_049952036.1, 494 aa)
  7-aminomethyl-7-carbaguanine + guanosine(34) in tRNA = 7-aminomethyl-7-carbaguanosine(34) in tRNA + guanine
- TiaS, tRNA(Ile2) C34 agmatinyltransferase TiaS (COG1571; EC 6.3.4.22): HALLA_RS03695 (WP_049952125.1, 442 aa)
  cytidine(34) in tRNA(Ile2) + agmatine + ATP + H2O = 2-agmatinylcytidine(34) in tRNA(Ile2) + AMP + 2 phosphate + 2 H(+)
- TilS, tRNA(Ile)-lysidine synthase TilS/MesJ or tRNA-C32 2-thiocytidine synthase TtcA (COG0037; EC 6.3.4.19;EC 2.8.1.-): HALLA_RS10370 (WP_049953283.1, 321 aa)
  cytidine(34) in tRNA(Ile2) + L-lysine + ATP = lysidine(34) in tRNA(Ile2) + AMP + diphosphate + H(+)
- TmcA, tRNA(Met) C34 N-acetyltransferase TmcA (COG1444; EC 2.3.1.193): HALLA_RS08620 (WP_049952967.1, 774 aa)
  cytidine(34) in elongator tRNA(Met) + acetyl-CoA + ATP + H2O = N(4)-acetylcytidine(34) in elongator tRNA(Met) + ADP + phosphate + CoA + H(+)
- Trm4, tRNA-C34 or C48 C5-methylase Trm4/Trm9 (COG0144; EC:2.1.1.229;EC 2.1.1.-): HALLA_RS07900 (WP_049952841.1, 302 aa)
  5-(carboxymethyl)uridine(34) in tRNA + S-adenosyl-L-methionine = 5-(2-methoxy-2-oxoethyl)uridine(34) in tRNA + S-adenosyl-L-homocysteine
- Trm5, tRNA-G37 N-methylase Trm5 (COG2520; EC 2.1.1.228): HALLA_RS00335 (WP_049951526.1, 386 aa), HALLA_RS03390 (WP_049952066.1, 326 aa)
  guanosine(37) in tRNA + S-adenosyl-L-methionine = N(1)-methylguanosine(37) in tRNA + S-adenosyl-L-homocysteine + H(+)
- Trm7, tRNA-C32/G34 (ribose-2'-O)-methylase Trm7 (COG0293; EC 2.1.1.205): HALLA_RS13300 (WP_049953809.1, 258 aa)
  cytidine(32)/guanosine(34) in tRNA + 2 S-adenosyl-L-methionine = 2'-O-methylcytidine(32)/2'-O-methylguanosine(34) in tRNA + 2 S-adenosyl-L-homocysteine + 2 H(+)
- TrmJ, tRNA-C32,U32 (ribose-2'-O)-methylase TrmJ or a related methyltransferase (COG0565; EC 2.1.1.200): HALLA_RS07125 (WP_049952706.1, 253 aa)
  (1) cytidine(32) in tRNA + S-adenosyl-L-methionine = 2'-O-methylcytidine(32) in tRNA + S-adenosyl-L-homocysteine + H(+). (2) uridine(32) in tRNA + S-adenosyl-L-methionine = 2'-O-methyluridine(32) in tRNA + S-adenosyl-L-homocysteine + H(+)
- CmoM, tRNA-U34 5-carboxymethoxyuridine methylase CmoM (COG2227; EC:2.1.1.-): HALLA_RS03380 (WP_049952065.1, 242 aa), HALLA_RS19990 (WP_084568967.1, 260 aa)
- TrmR, tRNA 5-hydroxyU34 O-methylase TrmR/YrrM (COG4122; EC 2.1.1.-): HALLA_RS05430 (WP_049952432.1, 236 aa)
- TrmY, tRNA pseudouridine-54 N-methylase (COG1901; EC 2.1.1.257): HALLA_RS03185 (WP_049952030.1, 198 aa)
  pseudouridine(54) in tRNA + S-adenosyl-L-methionine = N(1)-methylpseudouridine(54) in tRNA + S-adenosyl-L-homocysteine + H(+)
- Trm1, tRNA-G26 N,N-dimethylase Trm1 (COG1867; EC 2.1.1.216): HALLA_RS11240 (WP_049953442.1, 372 aa)
  guanosine(26) in tRNA + 2 S-adenosyl-L-methionine = N(2)-dimethylguanosine(26) in tRNA + 2 S-adenosyl-L-homocysteine + 2 H(+)
- TruA, tRNA-U38,U39,U40 pseudouridine synthase TruA (COG0101; EC 5.4.99.12): HALLA_RS11730 (WP_049953530.1, 287 aa)
  uridine(38/39/40) in tRNA = pseudouridine(38/39/40) in tRNA
- TruB, tRNA-U55 pseudouridine synthase TruB (COG0130; EC 5.4.99.25): HALLA_RS10270 (WP_049953267.1, 301 aa)
  uridine(55) in tRNA = pseudouridine(55) in tRNA
- TruD, tRNA(Glu) U13 pseudouridine synthase TruD (COG0585; EC 5.4.99.27): HALLA_RS05095 (WP_049952368.1, 457 aa)
  uridine(13) in tRNA = pseudouridine(13) in tRNA
- Tyw1, Wyosine [tRNA(Phe)-imidazoG37] synthetase (COG0731; EC 4.1.3.44): HALLA_RS02425 (WP_049951896.1, 325 aa)
  N(1)-methylguanosine(37) in tRNA(Phe) + pyruvate + S-adenosyl-L-methionine = 4-demethylwyosine(37) in tRNA(Phe) + 5'-deoxyadenosine + L-methionine + CO2 + H2O
- , Predicted subunit of tRNA(5-methylaminomethyl-2-thiouridylate) methyltransferase (COG2117): HALLA_RS12225 (WP_049953617.1, 196 aa)
Not found in this genome: MiaA (COG0324), MiaE (COG4445), TsaB (COG1214), TsaE (COG0802), TcdA (COG1179), TrmB (COG0220), TrmD (COG0336), MnmA (COG0482), MnmC (COG4121), MnmG (COG0445), PcnB (COG0617), QueA (COG0809), QueFC (COG0780), QueG (COG1600), SelU (COG2603), SpoU (COG0566), TadA (COG0590), Tan1 (COG1818), RluF (COG1187), Thg1 (COG4021), TmcAL (COG1323), Trl1 (COG5324), TrmA (COG2265), TrmFO (COG1206), Dcm (COG0270), CmoB (COG0500), TapT (COG1187), TrmK (COG2384), TrmL (COG0219), TrmN6 (COG4123), TrmO (COG1720), Trm10 (COG2419), Trm14 (COG0116), Tyw3 (COG1590)

Pathway or system: tRNA modification.
